EMBL GEMs Prolixibacter bellariivorans ATCC BAA 1284: Nucleotide Metabolism
Organism: Prolixibacter bellariivorans ATCC BAA 1284
4 reactions and 4 genes.
The model file names no subsystems; reactions are grouped by the subsystem or pathway that their identifiers have in BiGG, VMH, KEGG or MetaCyc, so a group may be only a fragment of its pathway.

1. Adenylate kinase (Inorganic triphosphate), EC 2.7.4.3
   AMP + Inorganic triphosphate <-> ADP + Diphosphate  (cytosol)
   Genes: WP_025865384.1

2. CMP deaminase, EC 3.5.4.12
   CMP + H+ + H2O -> Ammonium + UMP  (cytosol)
   Genes: WP_025862576.1

3. CTP synthase  NH3, EC 6.3.4.2
   ATP + Ammonium + UTP -> ADP + CTP + 2 H+ + Phosphate  (cytosol)
   Genes: WP_081782443.1

4. 5-Methylcytosine aminohydrolase, EC 3.5.4.1
   H+ + H2O + 5-Methylcytosine <-> Ammonium + Thymine  (cytosol)
   Genes: WP_027585226.1

Genes: WP_025865384.1, WP_025862576.1, WP_081782443.1, WP_027585226.1